Organism: Tripterygium wilfordii
Source: MapMan bin assignment (PLAZA 5.0)

Genes assigned to this bin (4):
TWI59G1184 TWI73G1078 TWI14G0342 TWI09G0994

MapMan bin: Nutrient uptake > sulfur assimilation > sulfate assimilation > adenosine phosphosulfate kinase (APK)
Identifier: 25.2.1.2
Parent bin: Nutrient uptake > sulfur assimilation > sulfate assimilation
